S-adenosyl-L-methionine biosynthesis in Roseicella aquatilis

Class: Amino-acid biosynthesis. Proteins placed by automatic annotation (unreviewed entries).

Sub-pathway: S-adenosyl-L-methionine from L-methionine
Step 1 of 1: methionine adenosyltransferase (EC 2.5.1.6). Genes: metK (EXY23_15465, A0A4R4DHC8)
  L-methionine + ATP + H2O = S-adenosyl-L-methionine + phosphate + diphosphate [RHEA:21080]
